Organism: Pyrenophora teres f. teres 0-1. Proteins placed by automatic annotation (unreviewed entries).

Other members. Genes: PTT_10298 (E3RNX7)

Pathway: L-alanine degradation via transaminase pathway (amino-acid degradation) in Pyrenophora teres f. teres 0-1.
